Organism: Thermoanaerobacter thermohydrosulfuricus WC1. Proteins placed by automatic annotation (unreviewed entries).

Member: 6-carboxytetrahydropterin synthase (EC 4.1.2.50). Genes: TthWC1_1490 (M8CX45)
  7,8-dihydroneopterin 3'-triphosphate + H2O = 6-carboxy-5,6,7,8-tetrahydropterin + triphosphate + acetaldehyde + 2 H(+) [RHEA:27966]

Pathway: 7-cyano-7-deazaguanine biosynthesis (purine metabolism) in Thermoanaerobacter thermohydrosulfuricus WC1.
